Hydrolases: acting on carbon-nitrogen bonds, other than peptide bonds (EC 3.5) in the metabolic network seed_Seed272560_3 of Burkholderia pseudomallei (strain K96243)

- L-Glutamine amidohydrolase (rxn00189): L-glutamine + H2O => NH4(+) + L-glutamate [cytoplasm]. Genes: peg.856. EC 3.5.1.2, 6.3.4.2, 6.3.5.5, 4.3.3.6
- N-Formyl-L-glutamate amidohydrolase (rxn00375): N-formyl-L-glutamate + H2O <=> formate + L-glutamate [cytoplasm]. Genes: peg.4302. EC 3.5.1.68
- Nicotinamide amidohydrolase (rxn00938): nicotinamide + H2O => nicotinate + NH4(+) [cytoplasm]. Genes: peg.4077. EC 3.5.1.19
- N2-succinyl-L-arginine iminohydrolase (decarboxylating) (rxn02927): N(2)-succinyl-L-arginine + 2 H(+) + 2 H2O => N(2)-succinyl-L-ornithine + CO2 + 2 NH4(+) [cytoplasm]. Genes: peg.4547. EC 3.5.3.23
- N-Succinyl-LL-2,6-diaminoheptanedioate amidohydrolase (rxn01973): succinate + (2S,6S)-2,6-diaminopimelate <=> N-succinyl-(2S,6S)-2,6-diaminopimelate + H2O [cytoplasm]. Genes: peg.4549. EC 3.5.1.18
- N-succinyl-L-glutamate amidohydrolase (rxn00291): N-succinyl-L-glutamate + H2O <=> succinate + L-glutamate [cytoplasm]. Genes: peg.4546. EC 3.5.1.96
- (S)-ureidoglycolate amidohydrolase (decarboxylating) (rxn00327): 2 H(+) + (S)-ureidoglycolate + H2O => CO2 + glyoxylate + 2 NH4(+) [cytoplasm]. Genes: peg.3966 or peg.5316. EC 3.5.1.116
- 1-Pyrroline-4-hydroxy-2-carboxylate aminohydrolase (decyclizing) (rxn01635): 4-hydroxy-1-pyrroline-2-carboxylate + H(+) + H2O <=> NH4(+) + 2,5-dioxopentanoate [cytoplasm]. Genes: peg.833. EC 3.5.4.22
- R04336 (rxn03012): (S)-2-amino-6-oxoheptanedioate => H(+) + (S)-2,3,4,5-tetrahydrodipicolinate + H2O [cytoplasm]. EC 3.5.99, 3.5.99.-
- Guanine aminohydrolase (rxn01225): H(+) + guanine + H2O => xanthine + NH4(+) [cytoplasm]. Genes: peg.3963 or peg.4888. EC 3.5.4.3
- 1-(5-phospho-D-ribosyl)-AMP 1,6-hydrolase (rxn02835): 1-(5-phospho-beta-D-ribosyl)-5-[(5-phospho-beta-D-ribosylamino)methylideneamino]imidazole-4-carboxamide <=> 1-(5-phospho-beta-D-ribosyl)-5'-AMP + H2O [cytoplasm]. Genes: peg.5203 and peg.5204. EC 3.5.4.19
- N-Formimino-L-glutamate iminohydrolase (rxn01640): N-formyl-L-glutamate + NH4(+) <=> N-formimidoyl-L-glutamate + H2O [cytoplasm]. Genes: peg.4303. EC 3.5.3.13
- Indole-3-acetamide amidohydrolase (rxn02222): indole-3-acetamide + H2O => (indol-3-yl)acetate + NH4(+) [cytoplasm]. Genes: peg.2128. EC 3.5.1.4
- L-Arginine iminohydrolase (rxn00395): L-arginine + H2O => NH4(+) + L-citrulline [cytoplasm]. Genes: peg.4775. EC 3.5.3.6
- dCTP aminohydrolase (rxn01672): H(+) + dCTP + H2O => dUTP + NH4(+) [cytoplasm]. Genes: peg.3090. EC 3.5.4.13
- IMP 1,2-hydrolase (decyclizing) (rxn00832): IMP + H2O <=> 5-formamido-1-(5-phospho-D-ribosyl)imidazole-4-carboxamide [cytoplasm]. Genes: peg.5183. EC 3.5.4.10, 2.1.2.3
- 5,10-Methenyltetrahydrofolate 5-hydrolase (decyclizing) (rxn01211): (6R)-10-formyltetrahydrofolate + H(+) <=> (6R)-5,10-methenyltetrahydrofolate + H2O [cytoplasm]. Genes: peg.4240. EC 3.5.4.9
- 2,5-Diaminopyrimidine nucleoside triphosphate mutase (rxn03421): 2,5-diamino-6-ribosylamino-4(3H)pyrimidinone 5'-triphosphate <=> 2,5-Diamino-6-(5'-triphosphoryl-3',4'-trihydroxy-2'-oxopentyl)-amino-4-oxopyrimidine [cytoplasm]. Genes: peg.1496 or peg.1231 or peg.1810 or peg.469. EC 3.5.4.16
- GTP 8,9-hydrolase (rxn00302): GTP + 4 H(+) + H2O => Formamidopyrimidine nucleoside triphosphate [cytoplasm]. Genes: peg.1496 or peg.1231 or peg.1810 or peg.469. EC 3.5.4.16
- formamidopyrimidine nucleoside triphosphate amidohydrolase (rxn03419): 2,5-diamino-6-ribosylamino-4(3H)pyrimidinone 5'-triphosphate + H(+) + formate <=> Formamidopyrimidine nucleoside triphosphate + H2O [cytoplasm]. Genes: peg.1496 or peg.1231 or peg.1810 or peg.469. EC 3.5.4.16
- CTP aminohydrolase (rxn00407): CTP + H(+) + H2O => UTP + NH4(+) [cytoplasm]. Genes: peg.3090. EC 3.5.4.13
- Adenosine aminohydrolase (rxn01137): adenosine + H(+) + H2O => inosine + NH4(+) [cytoplasm]. Genes: peg.4886. EC 3.5.4.4
- 10-Formyltetrahydrofolate amidohydrolase (rxn00691): (6R)-10-formyltetrahydrofolate + H2O => (6S)-5,6,7,8-tetrahydrofolate + H(+) + formate [cytoplasm]. Genes: peg.662 or peg.2804. EC 3.5.1.10
- 5-Methylcytosine aminohydrolase (rxn01025): H(+) + 5-methylcytosine + H2O => Thymine + NH4(+) [cytoplasm]. Genes: peg.313. EC 3.5.4.1
- Urea amidohydrolase (rxn00101): urea + 2 H(+) + H2O => CO2 + 2 NH4(+) [cytoplasm]. Genes: peg.4118 and peg.4119 and peg.4917 and peg.4918 and peg.4919 and peg.4920 and peg.4921. EC 3.5.1.5
- 2-Amino-4-hydroxy-6-(erythro-1,2,3-trihydroxypropyl) dihydropteridine triphosphate hydrolase (rxn03174): 2,5-Diamino-6-(5'-triphosphoryl-3',4'-trihydroxy-2'-oxopentyl)-amino-4-oxopyrimidine => 7,8-Dihydroneopterin 3'-triphosphate + 3 H(+) + H2O [cytoplasm]. Genes: peg.1496 or peg.1231 or peg.1810 or peg.469. EC 3.5.4.16
- D-glucosamine-6-phosphate aminohydrolase (ketol isomerizing) (rxn00552): alpha-D-glucosamine 6-phosphate + H2O => beta-D-fructose 6-phosphate + NH4(+) [cytoplasm]. Genes: peg.2573. EC 3.5.99.6
- 4-imidazolone-5-propanoate amidohydrolase (rxn01642): 3-(4-oxo-4,5-dihydro-1H-imidazol-5-yl)propanoic acid + H2O => H(+) + N-formimidoyl-L-glutamate [cytoplasm]. Genes: peg.4304. EC 3.5.2.7
- N-Formyl-L-kynurenine amidohydrolase (rxn01437): N-formyl-L-kynurenine + H2O <=> H(+) + formate + L-kynurenine [cytoplasm]. Genes: peg.3130. EC 3.5.1.9
- Cytosine aminohydrolase (rxn00717): H(+) + cytosine + H2O => Uracil + NH4(+) [cytoplasm]. Genes: peg.313. EC 3.5.4.1
- GTP 7,8-8,9-dihydrolase (diphosphate-forming) (rxn00300): GTP + 3 H2O => 2,5-diamino-6-hydroxy-4-(5-phosphoribosylamino)-pyrimidine + diphosphate + 2 H(+) + formate [cytoplasm]. Genes: peg.1161 or peg.4147 or peg.699. EC 3.5.4.25
- 2,5-Diamino-6-hydroxy-4-(5-phosphoribosylamino)-pyrimidine 2-aminohydrolase (rxn02475): 2,5-diamino-6-hydroxy-4-(5-phosphoribosylamino)-pyrimidine + H(+) + H2O => 5-Amino-6--5-phosphoribosylaminouracil + NH4(+) [cytoplasm]. Genes: peg.1165 or peg.4145. EC 3.5.4.26
- GTP 7,8-8,9-dihydrolase (rxn00299): GTP + H2O => 7,8-Dihydroneopterin 3'-triphosphate + formate [cytoplasm]. Genes: peg.1496 or peg.1231 or peg.1810 or peg.469. EC 3.5.4.16
- N-Acetyl-D-glucosamine-6-phosphate amidohydrolase (rxn01484): alpha-D-glucosamine 6-phosphate + acetate <=> N-acetyl-beta-D-glucosamine 6-phosphate + H2O [cytoplasm]. Genes: peg.2572. EC 3.5.1.25
- Cytidine aminohydrolase (rxn01368): cytidine + H(+) + H2O => uridine + NH4(+) [cytoplasm]. Genes: peg.2008. EC 3.5.4.5
- UDP-3-O-[(3R)-3-hydroxymyristoyl]-N-acetylglucosamine amidohydrolase (rxn03146): UDP-3-O-[(3R)-3-hydroxytetradecanoyl]-N-acetyl-alpha-D-glucosamine + H2O <=> UDP-3-O-[(3R)-3-hydroxytetradecanoyl]-alpha-D-glucosamine + acetate [cytoplasm]. Genes: peg.5436 or peg.5612. EC 3.5.1.108
- L-Asparagine amidohydrolase (rxn00342): L-asparagine + H2O => L-aspartate + NH4(+) [cytoplasm]. Genes: peg.4168 or peg.2202. EC 3.5.1.1, 3.4.19.5
- N2-Acetyl-L-ornithine amidohydrolase (rxn00469): acetate + L-ornithine <=> N(2)-acetyl-L-ornithine + H2O [cytoplasm]. Genes: peg.3952. EC 3.5.1.16
- Agmatine amidinohydrolase (rxn00858): urea + putrescine <=> agmatine + H2O [cytoplasm]. Genes: peg.1570 or peg.349. EC 3.5.3.11
- Allantoate amidinohydrolase (rxn01746): urea + (S)-ureidoglycolate <=> allantoate + H2O [cytoplasm]. Genes: peg.3967 or peg.5317. EC 3.5.3.4
- Allantoin amidohydrolase (rxn01748): H(+) + allantoate <=> allantoin + H2O [cytoplasm]. Genes: peg.4707. EC 3.5.2.5
- urea-1-carboxylate amidohydrolase (rxn00002): urea-1-carboxylate + 3 H(+) + H2O => 2 CO2 + 2 NH4(+) [cytoplasm]. Genes: (peg.2452 and peg.2453) or (peg.2453 and peg.386). EC 3.5.1.54
- carbamate hydro-lyase (rxn05064): CO2 + NH4(+) <=> 2 H(+) + carbamate [cytoplasm]. EC 3.5.1.110, 4.2.1.104
- N-Carbamoylputrescine amidohydrolase (rxn00853): N-carbamoylputrescine + 2 H(+) + H2O => putrescine + CO2 + NH4(+) [cytoplasm]. Genes: peg.2600. EC 3.5.1.53
- Deoxyadenosine aminohydrolase (rxn01858): H(+) + 2'-deoxyadenosine + H2O => NH4(+) + 2'-deoxyinosine [cytoplasm]. Genes: peg.4886. EC 3.5.4.4
- Deoxycytidine aminohydrolase (rxn01800): H(+) + 2'-deoxycytidine + H2O => 2'-deoxyuridine + NH4(+) [cytoplasm]. Genes: peg.2008. EC 3.5.4.5
- (S)-dihydroorotate amidohydrolase (rxn01465): (S)-dihydroorotate + H2O <=> N-carbamoyl-L-aspartate + H(+) [cytoplasm]. Genes: peg.4892 or peg.5229. EC 3.5.2.3
